A KEGG organism pathway
Organism: Alysiella filiformis (Prokaryotes > Bacteria > Betaproteobacteria > Alysiella)
Genes are placed on KEGG's reference pathway by orthology. The organism may not use every step.

Interactions and regulation (reference wiring, genes placed by orthology):
- Key: -> activation, -| inhibition, => induced expression, =| repressed expression, --- binding, -+- dissociation, ..> indirect effect, -/- lost interaction, ... state change.
- Sulfate/Thiosulfate is linked to the complex of cysA + cysW + cysT + H3L97_01240 [cysP] (relation type not given)
- Capsular polysaccharide is linked to the complex of H3L97_09160 [kpsM] + H3L97_09155 [kpsT] + H3L97_09165 [kpsE] (relation type not given)
- Thiamine is linked to the complex of H3L97_03075 [thiQ] + H3L97_03160 [thiP] + H3L97_02640 [thiB] (relation type not given)
- L-Cystine is linked to the complex of H3L97_05785 [tcyC] + H3L97_05780 [tcyB] + H3L97_00390 [tcyA]/H3L97_05855 [tcyA] (relation type not given)
- Lipoprotein is linked to the complex of lolD + H3L97_07310 [lolC_E_F] (relation type not given)
- Putrescine is linked to the complex of H3L97_00860 [potI] + potA + H3L97_04910 [potF]/H3L97_10265 [potF] + H3L97_00855 [potH] (relation type not given)
- Lipopolysaccharide is linked to the complex of lptB + lptG + lptF (relation type not given)
- D-Methionine is linked to the complex of H3L97_10465 [metN] + H3L97_10510 [metI] + H3L97_10475 [metQ] (relation type not given)
- Oligopeptide is linked to the complex of oppF + oppD + oppC + oppB + H3L97_05410 [oppA] (relation type not given)
- Dipeptide/Heme/5-Aminolevulinate is linked to the complex of H3L97_07725 [dppD] + H3L97_07720 [dppC] + H3L97_07715 [dppB] + H3L97_07710 [dppA] (relation type not given)
- Phospholipid is linked to the complex of H3L97_11705 [mlaF] + mlaE + H3L97_11720 [mlaC] + mlaD + H3L97_11725 [mlaB] (relation type not given)
- Fe(III)hydroxamate is linked to the complex of H3L97_04420 [fhuD] + fhuB + H3L97_04415 [fhuC] (relation type not given)
- Fe2+/Manganese is linked to the complex of H3L97_06235 [sitB] + H3L97_06220 [sitD] + H3L97_06225 [sitC] + H3L97_06240 [sitA] (relation type not given)
- Methyl beta-D-galactoside is linked to the complex of mglA + mglC + mglB/H3L97_10015 [mglB] (relation type not given)
- AI-2/D-Ribose/D-Xylose is linked to H3L97_08435 [rbsB] (relation type not given)
- Biotin is linked to H3L97_00495 [bioY] (relation type not given)
- Biotin is linked to H3L97_00495 [bioY] (relation type not given)

Genes:
- H3L97_01240: sulfate ABC transporter substrate-binding protein [K02048]
- cysT (H3L97_01235): sulfate ABC transporter permease subunit CysT [K02046]
- cysW (H3L97_01230): sulfate ABC transporter permease subunit CysW [K02047]
- cysA (H3L97_01215): sulfate ABC transporter ATP-binding protein [K02045; EC 7.3.2.3]
- H3L97_02640: thiamine ABC transporter substrate-binding protein [K02064]
- H3L97_03160: iron ABC transporter permease [K02063]
- H3L97_03075: ABC transporter ATP-binding protein [K02062; EC 7.6.2.15]
- H3L97_04910: polyamine ABC transporter substrate-binding protein [K11073]
- H3L97_10265: extracellular solute-binding protein [K11073]
- H3L97_00860: ABC transporter permease subunit [K11074]
- H3L97_00855: ABC transporter permease subunit [K11075]
- potA (H3L97_00850): polyamine ABC transporter ATP-binding protein [K11076; EC 7.6.2.16]
- H3L97_11720: ABC transporter substrate-binding protein [K07323]
- mlaD (H3L97_11715): outer membrane lipid asymmetry maintenance protein MlaD [K02067]
- mlaE (H3L97_11710): lipid asymmetry maintenance ABC transporter permease subunit MlaE [K02066]
- H3L97_11725: STAS domain-containing protein [K07122]
- H3L97_11705: ABC transporter ATP-binding protein [K02065]
- H3L97_08435: sugar ABC transporter substrate-binding protein [K10439]
- mglB (H3L97_09900): galactose/glucose ABC transporter substrate-binding protein MglB [K10540]
- H3L97_10015: galactose ABC transporter substrate-binding protein [K10540]
- mglC (H3L97_09890): galactose/methyl galactoside ABC transporter permease MglC [K10541]
- mglA (H3L97_09895): galactose/methyl galactoside ABC transporter ATP-binding protein MglA [K10542; EC 7.5.2.11]
- H3L97_00390: transporter substrate-binding domain-containing protein [K02424]
- H3L97_05855: amino acid ABC transporter substrate-binding protein [K02424]
- H3L97_05780: amino acid ABC transporter permease [K10009]
- H3L97_05785: amino acid ABC transporter ATP-binding protein [K10010; EC 7.4.2.1]
- H3L97_10475: hypothetical protein [K02073]
- H3L97_10510: ABC transporter permease [K02072]
- H3L97_10465: methionine ABC transporter ATP-binding protein [K02071]
- H3L97_05410: oligopeptide ABC transporter substrate-binding protein OppA [K15580]
- oppB (H3L97_05395): oligopeptide ABC transporter permease OppB [K15581]
- oppC (H3L97_05520): oligopeptide ABC transporter permease OppC [K15582]
- oppD (H3L97_05515): oligopeptide ABC transporter ATP-binding protein OppD [K15583]
- oppF (H3L97_05510): murein tripeptide/oligopeptide ABC transporter ATP binding protein OppF [K10823]
- H3L97_07710: ABC transporter substrate-binding protein [K12368]
- H3L97_07715: ABC transporter permease subunit [K12369]
- H3L97_07720: ABC transporter permease subunit [K12370]
- H3L97_07725: ABC transporter ATP-binding protein [K12371]
- H3L97_04420: ABC transporter substrate-binding protein [K23227]
- fhuB (H3L97_04425): Fe(3+)-hydroxamate ABC transporter permease FhuB [K23228]
- H3L97_04415: ATP-binding cassette domain-containing protein [K10829; EC 7.2.2.16]
- H3L97_06240: metal ABC transporter substrate-binding protein [K11604]
- H3L97_06225: metal ABC transporter permease [K11605]
- H3L97_06220: metal ABC transporter permease [K11606]
- H3L97_06235: ATP-binding cassette domain-containing protein [K11607]
- H3L97_00495: biotin transporter BioY [K03523]
- H3L97_09165: capsule biosynthesis protein [K10107]
- H3L97_09160: ABC transporter permease [K09688]
- H3L97_09155: ABC transporter ATP-binding protein [K09689; EC 7.6.2.12]
- H3L97_07310: lipoprotein-releasing ABC transporter permease subunit [K09808]
- lolD (H3L97_07305): lipoprotein-releasing ABC transporter ATP-binding protein LolD [K09810; EC 7.6.2.-]
- lptF (H3L97_01210): LPS export ABC transporter permease LptF [K07091]
- lptG (H3L97_01620): LPS export ABC transporter permease LptG [K11720]
- lptB (H3L97_10045): LPS export ABC transporter ATP-binding protein [K06861; EC 7.5.2.5]
- H3L97_02605: FtsX-like permease family protein [K09811]
- H3L97_02600: ATP-binding cassette domain-containing protein [K09812]
- msbA (H3L97_10750): lipid [K11085; EC 7.5.2.6]
- H3L97_02485: ABC transporter ATP-binding protein [K18893]
- H3L97_09430: type I secretion system permease/ATPase [K12541]
- macB (H3L97_11025): MacB family efflux pump subunit [K05685; EC 7.6.2.-]
- H3L97_01455: multidrug ABC transporter permease/ATP-binding protein [K06159]
- H3L97_09020: ABC transporter ATP-binding protein/permease [K02471]

Name of this pathway: ABC transporters - Alysiella filiformis
KEGG pathway aff02010
Class: Environmental Information Processing > Membrane transport

The ATP-binding cassette (ABC) transporters form one of the largest known protein families, and are widespread in bacteria, archaea, and eukaryotes. They couple ATP hydrolysis to active transport of a wide variety of substrates such as ions, sugars, lipids, sterols, peptides, proteins, and drugs. The structure of a prokaryotic ABC transporter usually consists of three components; typically two integral membrane proteins each having six transmembrane segments, two peripheral proteins that bind and hydrolyze ATP, and a periplasmic (or lipoprotein) substrate-binding protein. Many of the genes for the three components form operons as in fact observed in many bacterial and archaeal genomes. On the other hand, in a typical eukaryotic ABC transporter, the membrane spanning protein and the ATP-binding protein are fused, forming a multi-domain protein with the membrane-spanning domain (MSD) and the nucleotide-binding domain (NBD).
